FAD biosynthesis in Flagellimonas lutaonensis

Class: Cofactor biosynthesis. Proteins placed by automatic annotation (unreviewed entries).

Sub-pathway: FAD from FMN
Step 1 of 1: FAD synthase (EC 2.7.7.2); riboflavin kinase (EC 2.7.1.26). Genes: VC82_1693 (A0A0D5YTV2)
  FMN + ATP + H(+) = FAD + diphosphate [RHEA:17237]
  riboflavin + ATP = FMN + ADP + H(+) [RHEA:14357]
